Abscisic acid biosynthesis

Organism: Pistacia vera
Source: Plant Reactome R-PVE-1119374; GO: abscisic acid biosynthetic process (GO:0009688)

Inferred computationally, by protein orthology, from the curated rice pathway; names of forms and residue numbers follow that pathway's proteins.

Part of: ABA biosynthesis and mediated signaling; Abscisic acid homeostasis

Steps in order:

Step 1: 9-cis-epoxycarotenoid dioxygenase
9'-cis-neoxanthin [plastid] + O2 [plastid] → C25-allenic-apo-aldehyde [plastid] + xanthoxin [cytosol]
Catalysed by: Homologues of 9-cis-epoxycarotenoid dioxygenase (LOC_Os03g44380) [plastid], 9-cis-epoxycarotenoid dioxygenase activity (EC 1.13.11.51)
Where:
  C25-allenic-apo-aldehyde = (3S,5R,6R)-3,5-dihydroxy-6,7-didehydro-5,6-dihydro-12'-apo-beta-caroten-12'-al
  xanthoxin = 2-cis,4-trans-xanthoxin
  Homologues of 9-cis-epoxycarotenoid dioxygenase (LOC_Os03g44380) = any of LOC116105184, LOC116144404
Leads to: step 2

Step 2: Xanthoxin dehydrogenase
NAD+ + xanthoxin → H+ + NADH + abscisic aldehyde
Takes place in: cytosol
Catalysed by: LOC116143607, oxidoreductase activity (EC 1)
Leads to: step 3

Step 3: Abscisic-aldehyde oxidase
H2O + O2 + abscisic aldehyde → ABA + H2O2
Takes place in: cytosol
Catalysed by: LOC116130641, aldehyde oxidase activity (EC 1.2.3.1)
Where:
  ABA = (+)-abscisate

Members (4): LOC116105184, LOC116130641, LOC116143607, LOC116144404